Organism: Brassica rapa
Source: MapMan bin assignment (PLAZA 5.0)

Component ALA (20):
BraA01t03023Z, BraA02t06860Z, BraA02t08411Z, BraA03t09565Z, BraA03t15664Z, BraA05t20660Z, BraA06t24049Z, BraA06t27005Z, BraA06t27182Z, BraA06t27607Z, BraA07t29047Z, BraA07t30813Z, BraA07t31104Z, BraA07t31439Z, BraA08t32159Z, BraA09t39590Z, BraA09t41407Z, BraA09t41674Z, BraA09t41852Z, BraA10t45164Z

Regulatory component ALIS (8):
BraA03t12933Z BraA05t22476Z BraA07t30054Z BraA07t30358Z BraA08t32057Z BraA08t32058Z BraA09t37816Z BraA09t41464Z

MapMan bin: Solute transport > primary active transport > P-type ATPase superfamily > P4 family > phospholipid flippase complex
Identifier: 24.1.2.4.1
Parent bin: Solute transport > primary active transport > P-type ATPase superfamily > P4 family
Child terms with annotated genes: Solute transport > primary active transport > P-type ATPase superfamily > P4 family > phospholipid flippase complex > P4-type ATPase component ALA (20); Solute transport > primary active transport > P-type ATPase superfamily > P4 family > phospholipid flippase complex > regulatory component ALIS (8)
